Organism: Panicum hallii
Source: MapMan bin assignment (PLAZA 5.0)

Genes assigned to this bin (1):
- Pahal.4G247200

MapMan bin: RNA processing > mRNA silencing > miRNA pathway > DCL1-HYL1 miRNA biogenesis complex > component TOUGH
Identifier: 16.9.2.1.4
Parent bin: RNA processing > mRNA silencing > miRNA pathway > DCL1-HYL1 miRNA biogenesis complex
